Organism: Chania multitudinisentens RB-25, genome GCF_000520015.2 (Gammaproteobacteria); 6 of 46 orthologous groups of one pathway present.

- Cas1, CRISPR-Cas system-associated integrase Cas1 (COG1518): Z042_RS00490 (WP_024912537.1, 326 aa)
- Cas3f, CRISPR-Cas type I-F system-associated endonuclease/helicase Cas3f, fused to Cas2 domain (COG5932): Z042_RS00485 (WP_024912538.1, 1081 aa)
- Cas5f, CRISPR-Cas system type I-F effector complex subunit Cas5f/Csy2,  RAMP superfamily (COG5933): Z042_RS00475 (WP_024912540.1, 307 aa)
- Cas6f, CRISPR-Cas system endoribonuclease Cas6f/Csy4, RAMP superfamily (COG5935): Z042_RS00465 (WP_024912542.1, 184 aa)
- Cas7f, CRISPR-Cas system type I-F effector complex subunit Cas7f/Csy3,  RAMP superfamily (COG5936): Z042_RS00470 (WP_024912541.1, 334 aa)
- Cas8f, CRISPR-Cas system type I-F effector complex large subunit Cas8f (COG5943): Z042_RS00480 (WP_024912539.1, 449 aa)
Not found in this genome: Cas3 (COG1203), Csm5 (COG1332), Cmr4 (COG1336), Csm3 (COG1337), Cas2 (COG1343), Cas10 (COG1353), Cmr1 (COG1367), Csm2 (COG1421), Cas4 (COG1468), Csx1 (COG1517), Csm4 (COG1567), Cas6 (COG1583), Cmr6 (COG1604), Cas5 (COG1688), Cmr3 (COG1769), Cas7 (COG1857), Cas3 (COG2254), Cmr5 (COG3337), Csa3 (COG3415), Cas9 (COG3513), Cas7 (COG3649), Csm6 (COG4006), Cas4 (COG4343), Cas6a (COG5551), Cas10d (COG5930), Cas12a (COG5931), Cas6e (COG5934), Cas8a4 (COG5937), Cas8b1 (COG5938), Cas8b2 (COG5939), Cas8b3 (COG5940), Cas8c (COG5941), Cas8e (COG5942), Cas8g1 (COG5944), Csb1gr7 (COG5945), Csb5gr5 (COG5946), Csc1gr5 (COG5947), Csc2gr7 (COG5948), Cse2gr11 (COG5949), Csx10gr5 (COG5950)

Pathway or system: CRISPR-Cas system.
